# Chromatin organisation > post-translational histone modification > histone deacetylation > HD1 histone deacetylase family > class-I histone deacetylase activities > SNL-HDA19 histone deacetylase complex

Organism: Oropetium thomaeum
Source: MapMan bin assignment (PLAZA 5.0)

Chromatin organisation > post-translational histone modification > histone deacetylation > HD1 histone deacetylase family > class-I histone deacetylase activities > SNL-HDA19 histone deacetylase complex > deacetylase component HDA19 (3):
Ot_Chr9_g25972, Ot_Chr1_gn31274, Ot_Chr2_g17561

Chromatin organisation > post-translational histone modification > histone deacetylation > HD1 histone deacetylase family > class-I histone deacetylase activities > SNL-HDA19 histone deacetylase complex > key scaffold component SNL (1):
Ot_Chr3_g06896

Chromatin organisation > post-translational histone modification > histone deacetylation > HD1 histone deacetylase family > class-I histone deacetylase activities > SNL-HDA19 histone deacetylase complex > associated component SAP18 (1):
Ot_Chr1_g14201

Chromatin organisation > post-translational histone modification > histone deacetylation > HD1 histone deacetylase family > class-I histone deacetylase activities > SNL-HDA19 histone deacetylase complex > associated component SAP30 (2):
Ot_Chr1_gn30743, Ot_Chr6_g25685

Identifier: 12.3.2.1.1.2
Parent bin: Chromatin organisation > post-translational histone modification > histone deacetylation > HD1 histone deacetylase family > class-I histone deacetylase activities
Child terms with annotated genes: Chromatin organisation > post-translational histone modification > histone deacetylation > HD1 histone deacetylase family > class-I histone deacetylase activities > SNL-HDA19 histone deacetylase complex > deacetylase component HDA19 (3); Chromatin organisation > post-translational histone modification > histone deacetylation > HD1 histone deacetylase family > class-I histone deacetylase activities > SNL-HDA19 histone deacetylase complex > key scaffold component SNL (1); Chromatin organisation > post-translational histone modification > histone deacetylation > HD1 histone deacetylase family > class-I histone deacetylase activities > SNL-HDA19 histone deacetylase complex > associated component SAP18 (1); Chromatin organisation > post-translational histone modification > histone deacetylation > HD1 histone deacetylase family > class-I histone deacetylase activities > SNL-HDA19 histone deacetylase complex > associated component SAP30 (2)
